Organism: Musa acuminata
Source: MapMan bin assignment (PLAZA 5.0)

Component GatA (1):
Ma09_g08690

Component GatB (4):
Ma10_g04080 Ma10_g04100 Ma10_g04120 Ma10_g03970

Component GatC (1):
Ma04_g37830

MapMan bin: Protein biosynthesis > aminoacyl-tRNA synthetase activities > glutamyl-tRNA-dependent amidotransferase complex
Identifier: 17.2.8
Parent bin: Protein biosynthesis > aminoacyl-tRNA synthetase activities
Child terms with annotated genes: Protein biosynthesis > aminoacyl-tRNA synthetase activities > glutamyl-tRNA-dependent amidotransferase complex > component GatA (1); Protein biosynthesis > aminoacyl-tRNA synthetase activities > glutamyl-tRNA-dependent amidotransferase complex > component GatB (4); Protein biosynthesis > aminoacyl-tRNA synthetase activities > glutamyl-tRNA-dependent amidotransferase complex > component GatC (1)
